Organism: Pseudomonas chlororaphis. Proteins placed by automatic annotation (unreviewed entries).

Member: ethanolamine ammonia-lyase (EC 4.3.1.7). Genes: eutB (VM99_08440, A0A0G3GEU0), eutC (VM99_08445, A0A0G3GSF0)
  ethanolamine = acetaldehyde + NH4(+) [RHEA:15313]

Pathway: ethanolamine degradation (amine and polyamine degradation) in Pseudomonas chlororaphis.
